D-gluconate degradation in Microstroma glucosiphilum

Class: Carbohydrate acid metabolism. Proteins placed by automatic annotation (unreviewed entries).

Member: gluconokinase (EC 2.7.1.12). Genes: BCV69DRAFT_313654 (A0A316U4J0)
  D-gluconate + ATP = 6-phospho-D-gluconate + ADP + H(+) [RHEA:19433]
